MapMan bin: Carbohydrate metabolism > starch metabolism > granule initiation > initiation factor (MRC/PII1)
Species: Carica papaya
Database: MapMan bin assignment (PLAZA 5.0)
Identifier: 3.2.1.3
Parent bin: Carbohydrate metabolism > starch metabolism > granule initiation

Genes assigned to this bin (1):
- Cpa.g.sc217.10
